Organism: Populus trichocarpa
Source: MapMan bin assignment (PLAZA 5.0)

DCL1-HYL1 biogenesis complex (6):
LOC18098063, LOC7460090, LOC7468848, LOC18096402, LOC7490080, LOC7467230

Association factor (2):
- LOC7454424 (FHA domain-containing protein DDL)
- LOC18095934 (FHA domain-containing protein DDL)

Recruitment factor (5):
- LOC7493568 (60S ribosomal protein L24)
- LOC7484389 (60S ribosomal protein L24)
- LOC112323570 (60S ribosomal protein L24)
- LOC7479265 (60S ribosomal protein L24)
- LOC7474035 (60S ribosomal protein L24)

HYL1-interacting scaffold factor (1):
LOC18096714

Nuclear export factor (1):
LOC7473907

Nuclease (1):
LOC7483093

Recruiting factor (4):
LOC18105620, LOC7454033, LOC7467512, LOC7498053

AGO1-regulatory protein (4):
- LOC18097822 (peptidyl-prolyl cis-trans isomerase CYP40)
- LOC7477961 (peptidyl-prolyl cis-trans isomerase CYP40)
- LOC7489721 (peptidyl-prolyl cis-trans isomerase CYP40)
- LOC7490009 (peptidyl-prolyl cis-trans isomerase CYP40)

Uridylation and cytidylation (3):
- LOC18105212 (UTP:RNA uridylyltransferase 1)
- LOC7490376 (protein HESO1)
- LOC7494023 (UTP:RNA uridylyltransferase 1)

MapMan bin: RNA processing > mRNA silencing > miRNA pathway
Identifier: 16.9.2
Parent bin: RNA processing > mRNA silencing
Child terms with annotated genes: RNA processing > mRNA silencing > miRNA pathway > DCL1-HYL1 miRNA biogenesis complex (6); RNA processing > mRNA silencing > miRNA pathway > pri-miRNA-DCL1 association factor (DAWDLE) (2); RNA processing > mRNA silencing > miRNA pathway > pri-miRNA recruitment factor (STV1) (5); RNA processing > mRNA silencing > miRNA pathway > HYL1-interacting scaffold factor (CARP9) (1); RNA processing > mRNA silencing > miRNA pathway > miRNA nuclear export factor (HASTY) (1); RNA processing > mRNA silencing > miRNA pathway > miRNA nuclease (SDN1) (1); RNA processing > mRNA silencing > miRNA pathway > miRNA recruiting factor (AGO1/AGO10) (4); RNA processing > mRNA silencing > miRNA pathway > AGO1-regulatory protein (SQN) (4); RNA processing > mRNA silencing > miRNA pathway > miRNA uridylation and cytidylation (3)
